Degradation of flavonoids - Prevotella scopos
KEGG pathway pscj00946
Organism: Prevotella scopos (Prokaryotes > Bacteria > Bacteroidota > Prevotella)
Derived from the reference map by orthology, which does not show that the pathway is active here.
Only part of this genome's gene assignments is listed here.
Class: Metabolism > Biosynthesis of other secondary metabolites

Reactions:
Daidzin => Daidzein. Daidzin + H2O <=> Daidzein + beta-D-Glucose (R13051, EC 3.2.1.21). Catalysed by beta-glucosidase: bglX (J4856_11680).
Genistin => Genistein. Genistin + H2O <=> Genistein + beta-D-Glucose (R13052, EC 3.2.1.21). Catalysed by beta-glucosidase: bglX.
Isoquercitrin => Quercetin. Isoquercitrin + H2O <=> Quercetin + beta-D-Glucose (R13065, EC 3.2.1.21). Catalysed by beta-glucosidase: bglX.
Naringenin 7-O-beta-D-glucoside => Naringenin. Naringenin 7-O-beta-D-glucoside + H2O <=> Naringenin + beta-D-Glucose (R13081, EC 3.2.1.21). Catalysed by beta-glucosidase: bglX.
